# nucleotide metabolism > degradation

Organism: Eucalyptus grandis
Source: MapMan bin assignment (MapMan 3, Phytozome 201)

Genes assigned to this bin (25):
LOC104436492, LOC104442317, EUGRSUZ_E03117, LOC104415307, LOC104445289, LOC104452704, LOC104455620, EUGRSUZ_L00273, LOC104421526, LOC104414950, LOC104441389, XM_030626264.1, XM_030643562.1, LOC104433930, LOC104453949, XM_030651423.1, XM_030631826.1, LOC104450152, LOC104418114, EUGRSUZ_J00287, LOC104421999, LOC104453846, XM_030635702.1, LOC104415509, LOC104417894

Further genes annotated to more specific terms (17):
LOC104425851, urate, EUGRSUZ_A00427, EUGRSUZ_G00867, LOC104453897, LOC104433383, LOC104421456, hypoxanthine, LOC104421457, beta-alanine, uracil, xanthosine, EUGRSUZ_G00862, EUGRSUZ_G02450, EUGRSUZ_A00425, allantoin, xanthine

Identifier: 23.2
Parent bin: nucleotide metabolism
Child terms with annotated genes: nucleotide metabolism > degradation > pyrimidine (8); nucleotide metabolism > degradation > purine (10)
